3,4-dihydroxybenzoate biosynthesis in Streptomyces griseorubiginosus

Class: Aromatic compound metabolism. Proteins placed by automatic annotation (unreviewed entries).

Sub-pathway: 3,4-dihydroxybenzoate from 3-dehydroquinate
Step 2 of 2: 3-dehydroshikimate dehydratase (EC 4.2.1.118). Genes: AQJ54_29415 (A0A101RWM1)
  3-dehydroshikimate = 3,4-dihydroxybenzoate + H2O [RHEA:24848]
